PHAs Metabolism in Aeromonas eucrenophila CECT 4224
Subsystem of EMBL GEMs Aeromonas eucrenophila CECT 4224, a genome-scale metabolic model of Aeromonas eucrenophila CECT 4224. It holds 14 reactions and 1 gene.
The model file names no subsystems; reactions are grouped by the subsystem or pathway that their identifiers have in BiGG, VMH, KEGG or MetaCyc, so a group may be only a fragment of its pathway.

- CoA + C10:0-Medium-chain length Polyhydroxyalkanoate. → (R)-Hydroxydecanoyl-CoA + Medium-chain length Polyhydroxyalkanoate growing. in the cytosol. DPHAPC100, no gene assigned.
- (R)-Hydroxydecanoyl-CoA + Medium-chain length Polyhydroxyalkanoate growing. → CoA + C10:0-Medium-chain length Polyhydroxyalkanoate. in the cytosol. PHAPC100, encoded by WP_042638065.1.
- (R)-3-Hydroxydodecanoyl-CoA + Medium-chain length Polyhydroxyalkanoate growing. → CoA + C12:0-Medium-chain length Polyhydroxyalkanoate. in the cytosol. PHAPC120, encoded by WP_042638065.1.
- CoA + C12:0-Medium-chain length Polyhydroxyalkanoate. → (R)-3-Hydroxydodecanoyl-CoA + Medium-chain length Polyhydroxyalkanoate growing. in the cytosol. DPHAPC120, no gene assigned.
- (R)-Hydroxydodecanoyl-5-en-CoA + Medium-chain length Polyhydroxyalkanoate growing. → CoA + C12:1-Medium-chain length Polyhydroxyalkanoate. in the cytosol. PHAPC121, encoded by WP_042638065.1.
- CoA + C12:1-Medium-chain length Polyhydroxyalkanoate. → (R)-Hydroxydodecanoyl-5-en-CoA + Medium-chain length Polyhydroxyalkanoate growing. in the cytosol. DPHAPC121, no gene assigned.
- (R)-3-hydroxytetradecanoyl-coa + Medium-chain length Polyhydroxyalkanoate growing. → CoA + C14:0-Medium-chain length Polyhydroxyalkanoate. in the cytosol. PHAPC140, encoded by WP_042638065.1.
- CoA + C14:0-Medium-chain length Polyhydroxyalkanoate. → (R)-3-hydroxytetradecanoyl-coa + Medium-chain length Polyhydroxyalkanoate growing. in the cytosol. DPHAPC140, no gene assigned.
- (R)-3-hydroxy-cis-myristol-7-eoyl-CoA + Medium-chain length Polyhydroxyalkanoate growing. → CoA + C14:1-Medium-chain length Polyhydroxyalkanoate. in the cytosol. PHAPC141, encoded by WP_042638065.1.
- CoA + C14:1-Medium-chain length Polyhydroxyalkanoate. → (R)-3-hydroxy-cis-myristol-7-eoyl-CoA + Medium-chain length Polyhydroxyalkanoate growing. in the cytosol. DPHAPC141, no gene assigned.
- (R)-Hydroxyhexanoyl-CoA + Medium-chain length Polyhydroxyalkanoate growing. → CoA + C6:0-Medium-chain length Polyhydroxyalkanoate in the cytosol. PHAPC60, encoded by WP_042638065.1.
- CoA + C6:0-Medium-chain length Polyhydroxyalkanoate → (R)-Hydroxyhexanoyl-CoA + Medium-chain length Polyhydroxyalkanoate growing. in the cytosol. DPHAPC60, no gene assigned.
- (R)-Hydroxyoctanoyl-CoA + Medium-chain length Polyhydroxyalkanoate growing. → CoA + C8:0-Medium-chain length Polyhydroxyalkanoate. in the cytosol. PHAPC80, encoded by WP_042638065.1.
- CoA + C8:0-Medium-chain length Polyhydroxyalkanoate. → (R)-Hydroxyoctanoyl-CoA + Medium-chain length Polyhydroxyalkanoate growing. in the cytosol. DPHAPC80, no gene assigned.